Histidine metabolism in Mycobacterium heraklionense
Subsystem of 512402.5 (emmamglass/ProbioticsAndWomensHealth), a genome-scale metabolic model of Mycobacterium heraklionense. It holds 14 reactions and 30 genes.
The model file names no subsystems; reactions are grouped by the subsystem or pathway that their identifiers have in BiGG, VMH, KEGG or MetaCyc, so a group may be only a fragment of its pathway.
Gene identifiers with a prefix, such as fri:FraEuI1c_3336, appear to be sequence matches in KEGG and can belong to other species.

- Imidazole acetaldehyde + H2O + NAD <=> 4-Imidazoleacetate + NADH + 2 H+ in the cytosol. Imidazole acetaldehyde:NAD+ oxidoreductase (EC 1.2.1.3), encoded by fri:FraEuI1c_3336 or mhib:MHIB_30020 or mmin:MMIN_19340 or rhod:AOT96_30700 or sld:T261_0279 or mjd:JDM601_1113 or mter:4434518_03495 or mhib:MHIB_27880 or mter:4434518_02712 or lbj:LBJ_0465 or mjd:JDM601_3478 or mjd:JDM601_3365.
- ATP + PRPP => PPi + H+ + Phosphoribosyl-ATP in the cytosol. Phosphoribosyladenosine Triphosphate:Pyrophosphate Phosphoribosyltransferase (EC 2.4.2.17), encoded by mmin:MMIN_34040.
- Phosphoribosyl-ATP + H2O => Phosphoribosyl-AMP + PPi + 2 H+ in the cytosol. Phosphoribosyl-Atp Pyrophosphatase (EC 3.6.1.31), encoded by mmin:MMIN_34030.
- H2O + Phosphoribosyl-AMP <=> phosphoribosylformiminoaicar-phosphate in the cytosol. 1-(5-phospho-D-ribosyl)-AMP 1,6-hydrolase (EC 3.5.4.19), encoded by mmin:MMIN_37510.
- phosphoribosylformiminoaicar-phosphate <=> phosphoribulosylformimino-AICAR-phosphate in the cytosol. 1-(5-Phosphoribosyl)-5-[(5-Phosphoribosylamino)Methylideneamino]Imidazole-4-Carboxamide Ketol-Isomerase (EC 5.3.1.16), encoded by dau:Daud_1623.
- L-Glutamine + phosphoribulosylformimino-AICAR-phosphate => D-erythro-imidazol-glycerol-phosphate + L-Glutamate + H+ + AICAR in the cytosol. GLUTAMIDOTRANS-RXN (EC 2.4.2.-, 4.1.3.-, 4.3.2.10), encoded by mhib:MHIB_16040 or mhib:MHIB_16010.
- L-Glutamate + imidazole acetol-phosphate <=> 2-Oxoglutarate + L-histidinol-phosphate in the cytosol. 5-Amino-2-oxopentanoate:2-oxoglutarate aminotransferase (EC 2.6.1.9), encoded by mjd:JDM601_2146 or mhib:MHIB_37250.
- L-histidinol-phosphate + H2O => Phosphate + L-Histidinol in the cytosol. HISTIDPHOS-RXN (EC 3.1.3.15), encoded by mmin:MMIN_31480 or mhib:MHIB_22640.
- L-Histidinol + NAD <=> NADH + H+ + L-Histidinal in the cytosol. Histidinol dehydrogenase (EC 1.1.1.23), encoded by mmin:MMIN_37580.
- L-Histidinal + H2O + NAD <=> NADH + 2 H+ + L-Histidine in the cytosol. Histidinal dehydrogenase (EC 1.1.1.23), encoded by mmin:MMIN_37580.
- L-Histidine + 3 S-Adenosyl-L-methionine <=> Hercynine + 3 S-Adenosyl-homocysteine + 3 H+ in the cytosol. S-adenosyl-L-methionine:L-histidine Nalpha-methyltransferase (EC 2.1.1.44), encoded by alo:CRK56189 or scl:sce7073 or mmin:MMIN_14010.
- D-erythro-imidazol-glycerol-phosphate => imidazole acetol-phosphate + H2O in the cytosol. D-erythro-1-(Imidazol-4-yl)glycerol 3-phosphate hydro-lyase (EC 4.2.1.19), encoded by mmin:MMIN_37560.
- 3-Methylhistamine + H2O + O2 => Methylimidazoleacetaldehyde + NH3 + H2O2 in the cytosol. N-Methylhistamine:Oxygen Oxidoreductase (Deaminating) (Copper-Containing) (EC 1.4.3.4), encoded by mid:MIP_03482.
- 4-Imidazolone-5-propanoate + H2O => N-Formimino-L-glutamate in the cytosol. 4-imidazolone-5-propanoate amidohydrolase (EC 3.5.2.7), encoded by erz:ER308_01170 or vdi:Vdis_2495.

Genes: alo:CRK56189, scl:sce7073, mmin:MMIN_14010, fri:FraEuI1c_3336, mhib:MHIB_30020, mmin:MMIN_19340, rhod:AOT96_30700, sld:T261_0279, mjd:JDM601_1113, mter:4434518_03495, mhib:MHIB_27880, mter:4434518_02712, lbj:LBJ_0465, mjd:JDM601_3478, mjd:JDM601_3365, dau:Daud_1623, mmin:MMIN_34030, mmin:MMIN_34040, mhib:MHIB_16040, mhib:MHIB_16010, mmin:MMIN_37580, mmin:MMIN_31480, mhib:MHIB_22640, mmin:MMIN_37510, mid:MIP_03482, mmin:MMIN_37560, mjd:JDM601_2146, mhib:MHIB_37250, erz:ER308_01170, vdi:Vdis_2495